Acetyl-CoA biosynthesis in Jannaschia seosinensis

Class: Metabolic intermediate biosynthesis. Proteins placed by automatic annotation (unreviewed entries).

Sub-pathway: acetyl-CoA from acetate
Step 1 of 2: acetate kinase (EC 2.7.2.1). Genes: ackA (JSE7799_03627, A0A0M7BDK6)
  acetate + ATP = acetyl phosphate + ADP [RHEA:11352]
